Organism: Utricularia gibba
Source: MapMan bin assignment (PLAZA 5.0)

RRNA (40):
unitig_0.g1040, unitig_0.g2416, unitig_747.g22002, unitig_8.g3614, unitig_899.g15473, unitig_22.g6359, unitig_744.g24348, unitig_26.g9312, unitig_0.g159, unitig_26.g9937, unitig_0.g1042, unitig_899.g15585, unitig_26.g9274, unitig_8.g3549, unitig_744.g24550, unitig_736.g22362, unitig_94.g28309, unitig_21.g20195, unitig_22.g6030, unitig_749.g13339, unitig_60.g25746, unitig_94.g28296, unitig_37.g12250, unitig_66.g29100, unitig_37.g12524,
unitig_8.g3515, unitig_736.g22341, unitig_748.g8148, unitig_32.g10953, unitig_899.g15356, unitig_8.g3514, unitig_62.g23675, unitig_22.g5753, unitig_736.g22824, unitig_899.g15018, unitig_736.g23007, unitig_746.g26559, unitig_748.g8156, unitig_0.g691, unitig_747.g21102

Large ribosomal subunit (170):
unitig_0.g1044, unitig_0.g1172, unitig_0.g1221, unitig_0.g1225, unitig_0.g1477, unitig_0.g1483, unitig_0.g1556, unitig_0.g160, unitig_0.g2149, unitig_0.g219, unitig_0.g235, unitig_0.g258, unitig_0.g319, unitig_0.g527, unitig_0.g659, unitig_0.g672, unitig_0.g84, unitig_10.g29675, unitig_16.g32858, unitig_18.g30056, unitig_18.g30057, unitig_19.g30012, unitig_21.g20143, unitig_21.g20209, unitig_21.g20354,
unitig_21.g20393, unitig_21.g20534, unitig_21.g20586, unitig_21.g20656, unitig_21.g20810, unitig_22.g5077, unitig_22.g5162, unitig_22.g5222, unitig_22.g5235, unitig_22.g5239, unitig_22.g5293, unitig_22.g5309, unitig_22.g5549, unitig_22.g6119, unitig_22.g6290, unitig_22.g6341, unitig_22.g6589, unitig_22.g6913, unitig_26.g10129, unitig_26.g10141, unitig_26.g10170, unitig_26.g10178, unitig_26.g10197, unitig_26.g8921, unitig_26.g9009,
unitig_26.g9200, unitig_26.g9212, unitig_26.g9455, unitig_26.g9613, unitig_26.g9668, unitig_26.g9714, unitig_27.g24757, unitig_27.g25095, unitig_27.g25353, unitig_32.g10727, unitig_32.g10775, unitig_32.g10924, unitig_32.g10979, unitig_32.g11083, unitig_32.g11084, unitig_32.g11085, unitig_32.g11644, unitig_37.g11990, unitig_37.g12102, unitig_46.g17994, unitig_46.g18040, unitig_46.g18324, unitig_46.g18596, unitig_52.g17210, unitig_52.g17418,
unitig_52.g17473, unitig_578.g15890, unitig_578.g15902, unitig_578.g16211, unitig_578.g16234, unitig_578.g16245, unitig_578.g16254, unitig_578.g16598, unitig_578.g16666, unitig_578.g16679, unitig_60.g25453, unitig_60.g25518, unitig_60.g25634, unitig_60.g25679, unitig_60.g25716, unitig_61.g26174, unitig_61.g26301, unitig_61.g26341, unitig_61.g26383, unitig_61.g26384, unitig_62.g23639, unitig_62.g23654, unitig_62.g23847, unitig_62.g23857, unitig_64.g29778,
unitig_64.g29786, unitig_699.g19173, unitig_699.g19320, unitig_699.g19657, unitig_699.g19780, unitig_699.g19835, unitig_699.g19860, unitig_736.g22398, unitig_736.g22573, unitig_736.g22894, unitig_744.g24255, unitig_744.g24421, unitig_744.g24444, unitig_744.g24546, unitig_744.g24615, unitig_744.g24672, unitig_746.g26605, unitig_746.g26650, unitig_746.g26750, unitig_746.g26791, unitig_747.g21284, unitig_747.g21437, unitig_747.g21440, unitig_747.g21501, unitig_747.g21742,
unitig_747.g21846, unitig_747.g21943, unitig_747.g21950, unitig_747.g21997, unitig_747.g21998, unitig_748.g7500, unitig_748.g7832, unitig_748.g8388, unitig_749.g13429, unitig_749.g13482, unitig_749.g13699, unitig_749.g13750, unitig_749.g13751, unitig_749.g13756, unitig_749.g13773, unitig_749.g14265, unitig_749.g14285, unitig_749.g14303, unitig_749.g14333, unitig_75.g29315, unitig_8.g3061, unitig_8.g3465, unitig_8.g3613, unitig_8.g3704, unitig_8.g3755,
unitig_8.g3953, unitig_8.g3982, unitig_8.g4050, unitig_8.g4094, unitig_8.g4445, unitig_8.g4458, unitig_8.g4812, unitig_8.g4832, unitig_8.g5020, unitig_85.g27158, unitig_85.g27203, unitig_85.g27207, unitig_85.g27265, unitig_899.g14916, unitig_899.g15189, unitig_899.g15234, unitig_899.g15370, unitig_899.g15494, unitig_90.g27505, unitig_92.g28157

Small ribosomal subunit (123):
unitig_0.g1045, unitig_0.g1125, unitig_0.g121, unitig_0.g15, unitig_0.g1789, unitig_0.g232, unitig_0.g2502, unitig_0.g2650, unitig_0.g2660, unitig_0.g289, unitig_0.g431, unitig_0.g803, unitig_0.g883, unitig_21.g20738, unitig_21.g20953, unitig_22.g5129, unitig_22.g5381, unitig_22.g5544, unitig_22.g6695, unitig_22.g6853, unitig_26.g10149, unitig_26.g10251, unitig_26.g10434, unitig_26.g9211, unitig_26.g9255,
unitig_26.g9435, unitig_27.g25216, unitig_32.g10820, unitig_32.g11529, unitig_32.g11724, unitig_32.g11772, unitig_32.g11888, unitig_37.g12001, unitig_37.g12503, unitig_37.g12958, unitig_42.g32292, unitig_46.g17923, unitig_46.g18504, unitig_46.g18515, unitig_47.g30754, unitig_52.g17170, unitig_52.g17519, unitig_578.g15787, unitig_578.g15906, unitig_578.g16371, unitig_578.g16410, unitig_578.g16560, unitig_578.g16637, unitig_578.g16661, unitig_578.g16758,
unitig_60.g25564, unitig_60.g25648, unitig_60.g25686, unitig_60.g25805, unitig_61.g26382, unitig_62.g23687, unitig_62.g23698, unitig_62.g23699, unitig_62.g23773, unitig_62.g23920, unitig_699.g19269, unitig_699.g19503, unitig_699.g19852, unitig_699.g19853, unitig_699.g19952, unitig_699.g19967, unitig_736.g22310, unitig_736.g22437, unitig_736.g22578, unitig_736.g22758, unitig_736.g22784, unitig_744.g24086, unitig_744.g24227, unitig_746.g26626, unitig_746.g26802,
unitig_746.g26859, unitig_747.g21108, unitig_747.g21260, unitig_747.g21263, unitig_747.g21292, unitig_747.g21560, unitig_747.g22024, unitig_748.g6995, unitig_748.g7232, unitig_748.g7303, unitig_748.g7453, unitig_748.g7549, unitig_748.g7559, unitig_748.g7599, unitig_748.g8332, unitig_748.g8474, unitig_748.g8750, unitig_749.g13160, unitig_749.g13334, unitig_749.g13594, unitig_749.g13740, unitig_749.g14026, unitig_749.g14264, unitig_749.g14302, unitig_749.g14375,
unitig_76.g29086, unitig_8.g3425, unitig_8.g3528, unitig_8.g3824, unitig_8.g3950, unitig_8.g4332, unitig_8.g4460, unitig_8.g4686, unitig_8.g4702, unitig_8.g4729, unitig_8.g4887, unitig_8.g5049, unitig_85.g27192, unitig_85.g27364, unitig_88.g27805, unitig_899.g14553, unitig_899.g14741, unitig_899.g14756, unitig_899.g15062, unitig_899.g15071, unitig_899.g15359, unitig_899.g15476, unitig_92.g28220

Assembly (2):
unitig_0.g2300, unitig_0.g2299

MapMan bin: Protein biosynthesis > ribosome biogenesis
Identifier: 17.1
Parent bin: Protein biosynthesis
Child terms with annotated genes: Protein biosynthesis > ribosome biogenesis > rRNA biosynthesis (40); Protein biosynthesis > ribosome biogenesis > large ribosomal subunit (LSU) (170); Protein biosynthesis > ribosome biogenesis > small ribosomal subunit (SSU) (123); Protein biosynthesis > ribosome biogenesis > ribosome assembly (2)
